LPS lipid A biosynthesis in Alishewanella jeotgali KCTC 22429

Class: Bacterial outer membrane biogenesis. Proteins placed by automatic annotation (unreviewed entries).

Member: UDP-N-acetylglucosamine diphosphorylase (EC 2.7.7.23); glucosamine-1-phosphate N-acetyltransferase (EC 2.3.1.157). Genes: glmU (AJE_08947, H3ZEK5)
  N-acetyl-alpha-D-glucosamine 1-phosphate + UTP + H(+) = UDP-N-acetyl-alpha-D-glucosamine + diphosphate [RHEA:13509]
  alpha-D-glucosamine 1-phosphate + acetyl-CoA = N-acetyl-alpha-D-glucosamine 1-phosphate + CoA + H(+) [RHEA:13725]
Member: UDP-3-O-(3-hydroxymyristoyl)glucosamine N-acyltransferase (EC 2.3.1.191). Genes: lpxD (AJE_14055, H3ZHF3)
  a UDP-3-O-[(3R)-3-hydroxyacyl]-alpha-D-glucosamine + a (3R)-hydroxyacyl-[ACP] = a UDP-2-N,3-O-bis[(3R)-3-hydroxyacyl]-alpha-D-glucosamine + holo-[ACP] + H(+) [RHEA:53836]
Member: lipid-A-disaccharide synthase (EC 2.4.1.182). Genes: lpxB (AJE_14070, H3ZHF6)
  a lipid X + a UDP-2-N,3-O-bis[(3R)-3-hydroxyacyl]-alpha-D-glucosamine = a lipid A disaccharide + UDP + H(+) [RHEA:67828]
